Organism: Streptomyces jumonjinensis. Proteins placed by automatic annotation (unreviewed entries).

Sub-pathway: L-histidine from 5-phospho-alpha-D-ribose 1-diphosphate
Step 1 of 9: ATP phosphoribosyltransferase (EC 2.4.2.17). Genes: hisG (FF041_08320, A0A646KDB2)
  1-(5-phospho-beta-D-ribosyl)-ATP + diphosphate = 5-phospho-alpha-D-ribose 1-diphosphate + ATP [RHEA:18473]
Step 2 of 9: phosphoribosyl-ATP diphosphatase (EC 3.6.1.31). Genes: hisE (FF041_08325, A0A646KGU0)
  1-(5-phospho-beta-D-ribosyl)-ATP + H2O = 1-(5-phospho-beta-D-ribosyl)-5'-AMP + diphosphate + H(+) [RHEA:22828]
Step 3 of 9: phosphoribosyl-AMP cyclohydrolase (EC 3.5.4.19); phosphoribosyl-ATP diphosphatase (EC 3.6.1.31). Genes: hisI (FF041_08745, A0A646KDF1)
  1-(5-phospho-beta-D-ribosyl)-5'-AMP + H2O = 1-(5-phospho-beta-D-ribosyl)-5-[(5-phospho-beta-D-ribosylamino)methylideneamino]imidazole-4-carboxamide [RHEA:20049]
  1-(5-phospho-beta-D-ribosyl)-ATP + H2O = 1-(5-phospho-beta-D-ribosyl)-5'-AMP + diphosphate + H(+) [RHEA:22828]
Step 4 of 9: 1-(5-phosphoribosyl)-5-[(5-phosphoribosylamino)methylideneamino]imidazole-4-carboxamide isomerase (EC 5.3.1.16); phosphoribosylanthranilate isomerase (EC 5.3.1.24). Genes: priA (FF041_08720, A0A646KDM0)
  1-(5-phospho-beta-D-ribosyl)-5-[(5-phospho-beta-D-ribosylamino)methylideneamino]imidazole-4-carboxamide = 5-[(5-phospho-1-deoxy-D-ribulos-1-ylimino)methylamino]-1-(5-phospho-beta-D-ribosyl)imidazole-4-carboxamide [RHEA:15469]
  N-(5-phospho-beta-D-ribosyl)anthranilate = 1-(2-carboxyphenylamino)-1-deoxy-D-ribulose 5-phosphate [RHEA:21540]
Step 5 of 9: imidazole glycerol-phosphate synthase (EC 4.3.2.10). Genes: hisF (FF041_08730, A0A646KH21)
  5-[(5-phospho-1-deoxy-D-ribulos-1-ylimino)methylamino]-1-(5-phospho-beta-D-ribosyl)imidazole-4-carboxamide + L-glutamine = D-erythro-1-(imidazol-4-yl)glycerol 3-phosphate + 5-amino-1-(5-phospho-beta-D-ribosyl)imidazole-4-carboxamide + L-glutamate + H(+) [RHEA:24793]
Step 5 of 9: imidazole glycerol-phosphate synthase (EC 4.3.2.10); glutaminase (EC 3.5.1.2). Genes: hisH (FF041_08715, A0A646KDI6)
  5-[(5-phospho-1-deoxy-D-ribulos-1-ylimino)methylamino]-1-(5-phospho-beta-D-ribosyl)imidazole-4-carboxamide + L-glutamine = D-erythro-1-(imidazol-4-yl)glycerol 3-phosphate + 5-amino-1-(5-phospho-beta-D-ribosyl)imidazole-4-carboxamide + L-glutamate + H(+) [RHEA:24793]
  L-glutamine + H2O = L-glutamate + NH4(+) [RHEA:15889]
Step 6 of 9: imidazoleglycerol-phosphate dehydratase (EC 4.2.1.19). Genes: hisB (FF041_08710, A0A646KDE9)
  D-erythro-1-(imidazol-4-yl)glycerol 3-phosphate = 3-(imidazol-4-yl)-2-oxopropyl phosphate + H2O [RHEA:11040]
Step 7 of 9: histidinol-phosphate transaminase (EC 2.6.1.9). Genes: hisC (FF041_08705, A0A646KDY2)
  L-histidinol phosphate + 2-oxoglutarate = 3-(imidazol-4-yl)-2-oxopropyl phosphate + L-glutamate [RHEA:23744]
Step 8 of 9: histidinol-phosphatase (EC 3.1.3.15). Genes: hisN (FF041_31900, A0A646KRE9)
  L-histidinol phosphate + H2O = L-histidinol + phosphate [RHEA:14465]
Step 9 of 9: histidinol dehydrogenase (EC 1.1.1.23). Genes: hisD (FF041_08700, A0A646KE10)
  L-histidinol + 2 NAD(+) + H2O = L-histidine + 2 NADH + 3 H(+) [RHEA:20641]

Pathway: L-histidine biosynthesis (amino-acid biosynthesis) in Streptomyces jumonjinensis.
